Organism: Utricularia gibba
Source: MapMan bin assignment (PLAZA 5.0)

Genes assigned to this bin (3):
- unitig_46.g18775
- unitig_899.g14572
- unitig_746.g26701

MapMan bin: Cell wall organisation > hemicellulose > xyloglucan > biosynthesis > galactosyltransferase (XLT2)
Identifier: 21.2.1.1.6
Parent bin: Cell wall organisation > hemicellulose > xyloglucan > biosynthesis
